A KEGG organism pathway
Organism: Chelatococcus sp. CO-6 (Prokaryotes > Bacteria > Alphaproteobacteria > Chelatococcus)
Projected from a reference pathway through KEGG orthologs, so not all of it need apply to this organism.

[Reaction sequence 1]
1. 5-(2-Hydroxyethyl)-4-methylthiazole => 4-Methyl-5-(2-phosphooxyethyl)thiazole. ATP + 5-(2-Hydroxyethyl)-4-methylthiazole <=> ADP + 4-Methyl-5-(2-phosphooxyethyl)thiazole (R04448, EC 2.7.1.50). Catalysed by hydroxyethylthiazole kinase: AL346_01360.
2. New starting compound: 4-Amino-5-hydroxymethyl-2-methylpyrimidine => 4-Amino-2-methyl-5-(phosphooxymethyl)pyrimidine. ATP + 4-Amino-5-hydroxymethyl-2-methylpyrimidine <=> ADP + 4-Amino-2-methyl-5-(phosphooxymethyl)pyrimidine (R03471, EC 2.7.1.49). Catalysed by hydroxymethylpyrimidine/phosphomethylpyrimidine kinase: AL346_01370.
3. 4-Amino-2-methyl-5-(phosphooxymethyl)pyrimidine => 4-Amino-5-hydroxymethyl-2-methylpyrimidine diphosphate. ATP + 4-Amino-2-methyl-5-(phosphooxymethyl)pyrimidine <=> ADP + 4-Amino-5-hydroxymethyl-2-methylpyrimidine diphosphate (R04509, EC 2.7.4.7). Catalysed by hydroxymethylpyrimidine/phosphomethylpyrimidine kinase: AL346_01370.
4. 4-Amino-5-hydroxymethyl-2-methylpyrimidine diphosphate + 4-Methyl-5-(2-phosphooxyethyl)thiazole => Thiamin monophosphate. 4-Amino-5-hydroxymethyl-2-methylpyrimidine diphosphate + 4-Methyl-5-(2-phosphooxyethyl)thiazole <=> Diphosphate + Thiamin monophosphate (R03223, EC 2.5.1.3). Catalysed by thiamine-phosphate pyrophosphorylase: AL346_01365, AL346_03115.

[Reaction sequence 2 (genes listed for only part of it)]
1. Sulfur-carrier protein => Adenylyl-[sulfur-carrier protein]. Reaction R07459. No gene is listed for this step.
2. Adenylyl-[sulfur-carrier protein] => Thiocarboxy-[sulfur-carrier protein]. Reaction R07461. No gene is listed for this step.
3. New starting compound: Glycine => Iminoglycine. Glycine + Oxygen <=> Iminoglycine + Hydrogen peroxide (R07463, EC 1.4.3.19). Catalysed by glycine oxidase: AL346_17875.
4. 1-Deoxy-D-xylulose 5-phosphate + Iminoglycine + Thiocarboxy-[sulfur-carrier protein] => 2-[(2R,5Z)-2-Carboxy-4-methylthiazol-5(2H)-ylidene]ethyl phosphate. 1-Deoxy-D-xylulose 5-phosphate + Iminoglycine + Thiocarboxy-[sulfur-carrier protein] <=> 2-[(2R,5Z)-2-Carboxy-4-methylthiazol-5(2H)-ylidene]ethyl phosphate + Sulfur-carrier protein + 2 H2O (R10247, EC 2.8.1.10). Catalysed by thiazole synthase: thiG (AL346_17885).
5. 2-[(2R,5Z)-2-Carboxy-4-methylthiazol-5(2H)-ylidene]ethyl phosphate => 2-(2-Carboxy-4-methylthiazol-5-yl)ethyl phosphate. Reaction R09977. No gene is listed for this step.
6. New starting compound: Aminoimidazole ribotide => 4-Amino-2-methyl-5-(phosphooxymethyl)pyrimidine. Aminoimidazole ribotide + S-Adenosyl-L-methionine <=> 4-Amino-2-methyl-5-(phosphooxymethyl)pyrimidine + 5'-Deoxyadenosine + L-Methionine + Formate + CO (R03472, EC 4.1.99.17). Catalysed by phosphomethylpyrimidine synthase: AL346_05895.
7. 4-Amino-2-methyl-5-(phosphooxymethyl)pyrimidine => 4-Amino-5-hydroxymethyl-2-methylpyrimidine diphosphate. Reaction R04509 (AL346_01370), as in step 3 of reaction sequence 1.
8. 4-Amino-5-hydroxymethyl-2-methylpyrimidine diphosphate + 2-(2-Carboxy-4-methylthiazol-5-yl)ethyl phosphate => Thiamin monophosphate. 4-Amino-5-hydroxymethyl-2-methylpyrimidine diphosphate + 2-(2-Carboxy-4-methylthiazol-5-yl)ethyl phosphate <=> Thiamin monophosphate + Diphosphate + CO2 (R10712, EC 2.5.1.3). Catalysed by thiamine-phosphate pyrophosphorylase: AL346_01365, AL346_03115.
9. Thiamin monophosphate => Thiamin diphosphate. ATP + Thiamin monophosphate <=> ADP + Thiamin diphosphate (R00617, EC 2.7.4.16). Catalysed by thiamine-monophosphate kinase: AL346_16625.

[Further reactions]
Thiamin diphosphate => Thiamin triphosphate. Thiamin diphosphate + ADP <=> Thiamin triphosphate + AMP (R11319, EC 2.7.4.3). Catalysed by adenylate kinase: AL346_00460.
D-Glyceraldehyde 3-phosphate + Pyruvate => 1-Deoxy-D-xylulose 5-phosphate. Pyruvate + D-Glyceraldehyde 3-phosphate <=> 1-Deoxy-D-xylulose 5-phosphate + CO2 (R05636, EC 2.2.1.7). Catalysed by 1-deoxy-D-xylulose-5-phosphate synthase: AL346_13410.
[Enzyme]-cysteine + L-Cysteine => [Enzyme]-S-sulfanylcysteine. [Enzyme]-cysteine + L-Cysteine <=> [Enzyme]-S-sulfanylcysteine + L-Alanine (R07460, EC 2.8.1.7). Catalysed by cysteine desulfurase: AL346_18660.

Name of this pathway: Thiamine metabolism - Chelatococcus sp. CO-6
KEGG pathway chel00730
Class: Metabolism > Metabolism of cofactors and vitamins

[Modules complete in this genome]
Thiamine salvage pathway, HMP/HET => TMP (M00899)
